# augustus_masked-scaffold00457-abinit-gene-0.0 targets (part 3 of 6)

Organism: Castanea mollissima
Source: PlantRegMap

Genes with the motif in their promoter, continued:
g78862, g26377, g12491, maker-scaffold00017-snap-gene-1.65, augustus_masked-scaffold15257-abinit-gene-0.1, g1039, augustus_masked-scaffold04304-abinit-gene-0.0, augustus_masked-scaffold04434-abinit-gene-0.7, g47385, g54202, augustus_masked-scaffold02461-abinit-gene-0.0, g65034, g80108, g47496, augustus_masked-scaffold07503-abinit-gene-0.3, g74122, g5652, g39841, maker-scaffold26098-augustus-gene-0.2, g61699, augustus_masked-scaffold07205-abinit-gene-0.2, g47024, snap_masked-scaffold03390-abinit-gene-0.20, g31801, g76965,
snap_masked-scaffold01377-abinit-gene-0.16, maker-scaffold07776-snap-gene-0.7, g38035, g67602, g34531, g4623, g10506, g77283, augustus_masked-scaffold16768-abinit-gene-0.1, maker-scaffold07571-snap-gene-0.11, g27412, g4742, g47541, snap_masked-scaffold02645-abinit-gene-0.19, g31945, g35158, g624, g10253, g67605, g12412, g24983, g15798, augustus_masked-scaffold03480-abinit-gene-0.1, snap_masked-scaffold40052-abinit-gene-0.1, snap_masked-scaffold25438-abinit-gene-0.2,
g45343, g37027, maker-scaffold02093-augustus-gene-0.38, g74596, maker-scaffold07511-augustus-gene-0.7, g13400, g24234, augustus_masked-scaffold06766-abinit-gene-0.1, g40014, g43405, g54593, augustus_masked-scaffold11175-abinit-gene-0.1, maker-scaffold00352-augustus-gene-0.35, g5855, g3399, maker-scaffold04069-snap-gene-0.16, g77453, augustus_masked-scaffold10461-abinit-gene-0.0, maker-scaffold01126-snap-gene-0.35, maker-scaffold09268-augustus-gene-0.3, g64587, g25093, g21550, snap_masked-scaffold31061-abinit-gene-0.2, maker-scaffold01913-snap-gene-0.22,
g59942, g56333, maker-scaffold02912-augustus-gene-0.21, g22251, g10923, g14142, maker-scaffold00399-augustus-gene-0.38, augustus_masked-scaffold11862-abinit-gene-0.1, maker-scaffold03942-augustus-gene-0.11, g79262, g76852, maker-scaffold06130-augustus-gene-0.11, maker-scaffold05185-augustus-gene-0.9, maker-scaffold22420-augustus-gene-0.2, augustus_masked-scaffold17560-abinit-gene-0.0, g44674, maker-scaffold04266-snap-gene-0.12, augustus_masked-scaffold03405-abinit-gene-0.3, g25209, g75431, g27476, g75623, maker-scaffold00325-snap-gene-0.41, augustus_masked-scaffold16070-abinit-gene-0.0, g35045,
g50621, maker-scaffold02070-snap-gene-0.33, augustus_masked-scaffold19589-abinit-gene-0.0, g79566, maker-scaffold27676-snap-gene-0.3, g67530, augustus_masked-scaffold02329-abinit-gene-0.0, g76951, maker-scaffold01184-snap-gene-0.31, g38867, augustus_masked-scaffold38799-abinit-gene-0.0, snap_masked-scaffold04346-abinit-gene-0.15, snap_masked-scaffold03819-abinit-gene-0.15, snap_masked-scaffold00389-abinit-gene-0.13, maker-scaffold02794-snap-gene-0.20, maker-scaffold02668-snap-gene-0.26, augustus_masked-scaffold35028-abinit-gene-0.1, g28829, g77394, g14115, maker-scaffold00438-snap-gene-1.16, g20494, maker-scaffold07062-snap-gene-0.18, maker-scaffold04269-augustus-gene-0.26, maker-scaffold01954-augustus-gene-0.26,
g58098, g1637, snap_masked-scaffold08282-abinit-gene-0.2, g16826, g25609, g71703, g2425, g46376, snap_masked-scaffold05645-abinit-gene-0.4, g39401, maker-scaffold00387-augustus-gene-0.24, g74389, maker-scaffold02123-augustus-gene-0.28, augustus_masked-scaffold02141-abinit-gene-0.1, augustus_masked-scaffold00311-abinit-gene-1.0, g13319, g47755, g49158, g51099, maker-scaffold00676-augustus-gene-0.30, g27748, g76296, augustus_masked-scaffold01293-abinit-gene-0.2, maker-scaffold01188-snap-gene-0.34, maker-scaffold04269-augustus-gene-0.23,
augustus_masked-scaffold03181-abinit-gene-0.7, g45653, augustus_masked-scaffold04511-abinit-gene-0.7, maker-scaffold00265-snap-gene-0.31, g9040, g70168, g12650, augustus_masked-scaffold03202-abinit-gene-0.6, augustus_masked-scaffold01325-abinit-gene-0.1, g7033, maker-scaffold00446-snap-gene-0.34, g79875, maker-scaffold00661-snap-gene-0.41, g27965, g27810, augustus_masked-scaffold00381-abinit-gene-0.2, g10861, maker-scaffold00978-augustus-gene-0.43, g4588, g71909, g37677, maker-scaffold04504-augustus-gene-0.14, g21549, g52653, g22460,
g26171, g69021, g39132, g1606, augustus_masked-scaffold05003-abinit-gene-0.1, g37730, g79171, g75410, g4638, g18368, g33799, augustus_masked-scaffold07974-abinit-gene-0.0, g35761, augustus_masked-scaffold05058-abinit-gene-0.3, g19948, g34102, maker-scaffold00820-snap-gene-0.47, augustus_masked-scaffold08273-abinit-gene-0.1, g9364, g25384, g9498, g3246, g4757, g8888, augustus_masked-scaffold06103-abinit-gene-0.0,
g71463, g48851, g42055, g67751, g57691, maker-scaffold02463-augustus-gene-0.31, augustus_masked-scaffold06995-abinit-gene-0.5, g50530, g78839, augustus_masked-scaffold11718-abinit-gene-0.0, g76789, g24349, g78572, g4394, augustus_masked-scaffold15656-abinit-gene-0.0, g19607, g78840, snap_masked-scaffold02568-abinit-gene-0.23, g7492, snap_masked-scaffold01802-abinit-gene-0.18, maker-scaffold00293-augustus-gene-0.34, g77262, g77087, g4133, snap_masked-scaffold01981-abinit-gene-0.17,
g75626, augustus_masked-scaffold36036-abinit-gene-0.0, maker-scaffold00026-snap-gene-0.32, augustus_masked-scaffold02074-abinit-gene-0.6, maker-scaffold11954-snap-gene-0.10, g50479, maker-scaffold07040-augustus-gene-0.11, maker-scaffold30760-snap-gene-0.5, g46776, g62587, maker-scaffold09115-augustus-gene-0.6, g36624, maker-scaffold04977-augustus-gene-0.13, snap_masked-scaffold03248-abinit-gene-0.4, maker-scaffold00229-snap-gene-1.27, g71549, g42675, g40929, g17100, maker-scaffold02075-snap-gene-0.23, g58280, g58865, g45427, maker-scaffold04375-snap-gene-0.19, maker-scaffold00664-augustus-gene-0.32,
g13386, maker-scaffold05209-snap-gene-0.14, augustus_masked-scaffold00840-abinit-gene-0.6, g170, snap_masked-scaffold17496-abinit-gene-0.3, g30720, g80232, augustus_masked-scaffold06239-abinit-gene-0.0, augustus_masked-scaffold12722-abinit-gene-0.2, g28597, g14949, g73871, g42701, g32145, maker-scaffold00894-augustus-gene-0.35, g78344, g7651, maker-scaffold16485-augustus-gene-0.6, g65189, maker-scaffold06108-augustus-gene-0.11, g28674, g73530, snap_masked-scaffold08045-abinit-gene-0.6, g12943, maker-scaffold01395-snap-gene-0.43,
g62477, maker-scaffold00603-augustus-gene-0.35, g56604, g46896, augustus_masked-scaffold05728-abinit-gene-0.5, g42241, maker-scaffold12173-augustus-gene-0.10, maker-scaffold00713-augustus-gene-0.38, g11410, augustus_masked-scaffold02198-abinit-gene-0.2, maker-scaffold09832-snap-gene-0.7, maker-scaffold02180-augustus-gene-0.15, g35314, snap_masked-scaffold04313-abinit-gene-0.16, maker-scaffold03620-augustus-gene-0.13, g7887, augustus_masked-scaffold10583-abinit-gene-0.0, g35151, augustus_masked-scaffold40753-abinit-gene-0.0, g22353, g58409, g8280, maker-scaffold05018-augustus-gene-0.20, g50831, maker-scaffold03056-snap-gene-0.15,
g45001, g19912, g55602, augustus_masked-scaffold06670-abinit-gene-0.3, maker-scaffold13322-augustus-gene-0.2, g63439, g55293, g2943, g57763, maker-scaffold33433-augustus-gene-0.6, g45505, augustus_masked-scaffold00164-abinit-gene-1.2, maker-scaffold00404-augustus-gene-0.32, g34932, snap_masked-scaffold03308-abinit-gene-0.21, augustus_masked-scaffold28953-abinit-gene-0.0, augustus_masked-scaffold04136-abinit-gene-0.0, g30171, snap_masked-scaffold05270-abinit-gene-0.6, g39858, g74541, g12904, g59667, g28208, g40413,
g26645, maker-scaffold00135-augustus-gene-1.31, augustus_masked-scaffold00600-abinit-gene-0.11, augustus_masked-scaffold06169-abinit-gene-0.0, g73974, g39390, snap_masked-scaffold02546-abinit-gene-0.14, g53924, g26514, g46079, g23720, augustus_masked-scaffold07988-abinit-gene-0.1, augustus_masked-scaffold11031-abinit-gene-0.3, augustus_masked-scaffold39569-abinit-gene-0.1, maker-scaffold00522-snap-gene-1.14, maker-scaffold01271-snap-gene-0.47, augustus_masked-scaffold00179-abinit-gene-0.9, g53594, maker-scaffold07229-snap-gene-0.9, g30387, maker-scaffold00293-augustus-gene-0.36, maker-scaffold02140-augustus-gene-0.22, augustus_masked-scaffold06711-abinit-gene-0.0, g1663, augustus_masked-scaffold04499-abinit-gene-0.2,
g46769, maker-scaffold00392-augustus-gene-0.39, g74426, g71744, g3476, g9461, g9266, g31993, maker-scaffold00610-snap-gene-0.40, g7213, snap_masked-scaffold09840-abinit-gene-0.3, g6274, maker-scaffold22356-snap-gene-0.6, g19526, g60260, g57111, g44345, augustus_masked-scaffold00114-abinit-gene-0.13, g73846, g40302, g28761, maker-scaffold04472-augustus-gene-0.14, g49937, maker-scaffold04302-snap-gene-0.17, g33582,
augustus_masked-scaffold03644-abinit-gene-0.0, maker-scaffold02530-snap-gene-0.34, maker-scaffold16957-augustus-gene-0.4, g33099, g2746, snap_masked-scaffold06163-abinit-gene-0.13, maker-scaffold00198-augustus-gene-1.25, maker-scaffold02428-augustus-gene-0.21, g68705, g36625, maker-scaffold05730-snap-gene-0.21, maker-scaffold08503-augustus-gene-0.7, snap_masked-scaffold07346-abinit-gene-0.11, maker-scaffold00354-augustus-gene-1.12, snap_masked-scaffold35378-abinit-gene-0.3, g1737, maker-scaffold00192-snap-gene-1.42, g11561, maker-scaffold06683-snap-gene-0.18, g47155, g9041, g20971, g76648, maker-scaffold11119-snap-gene-0.14, maker-scaffold04588-augustus-gene-0.18,
g9553, snap_masked-scaffold02641-abinit-gene-0.10, maker-scaffold00188-augustus-gene-0.36, g6078, maker-scaffold08510-augustus-gene-0.13, maker-scaffold00581-augustus-gene-0.25, g31210, augustus_masked-scaffold02094-abinit-gene-0.7, g22531, augustus_masked-scaffold22025-abinit-gene-0.0, g52223, g32441, g48092, g57846, g54671, g12156, g40523, g77178, g26709, g70468, snap_masked-scaffold02486-abinit-gene-0.18, maker-scaffold05754-snap-gene-0.15, maker-scaffold00995-augustus-gene-0.36, maker-scaffold00964-augustus-gene-0.40, g67433,
g75978, g78459, g39262, maker-scaffold05228-augustus-gene-0.14, g30304, g49761, g21397, g59664, g65475, g9233, augustus_masked-scaffold01622-abinit-gene-0.0, g79310, maker-scaffold01727-augustus-gene-0.32, g67348, g30792, g13134, g30577, g71534, g74997, g51285, snap_masked-scaffold00222-abinit-gene-1.19, maker-scaffold01653-augustus-gene-0.32, g6804, g12978, g23104,
g23221, augustus_masked-scaffold03362-abinit-gene-0.2, g74550, g61208, g2612, maker-scaffold00854-augustus-gene-0.40, g18992, maker-scaffold04261-snap-gene-0.12, maker-scaffold02243-augustus-gene-0.31, g3662, maker-scaffold17357-augustus-gene-0.3, maker-scaffold12633-augustus-gene-0.8, g44040, snap_masked-scaffold02982-abinit-gene-0.17, g21597, snap_masked-scaffold00801-abinit-gene-0.35, g61839, augustus_masked-scaffold00956-abinit-gene-0.9, maker-scaffold14184-snap-gene-0.3, augustus_masked-scaffold07864-abinit-gene-0.5, maker-scaffold00494-augustus-gene-0.37, maker-scaffold00389-augustus-gene-1.14, g5640, g3406, g75165,
maker-scaffold02968-snap-gene-0.23, maker-scaffold12548-augustus-gene-0.4, g69815, g18124, maker-scaffold26864-snap-gene-0.5, g1320, g5948, g79691, augustus_masked-scaffold02199-abinit-gene-0.13, g25445, augustus_masked-scaffold02482-abinit-gene-0.6, g13564, g47020, g75263, maker-scaffold19390-augustus-gene-0.2, maker-scaffold01606-augustus-gene-0.25, maker-scaffold06432-augustus-gene-0.15, maker-scaffold03162-snap-gene-0.26, g5233, g758, g77017, maker-scaffold08326-augustus-gene-0.6, maker-scaffold06948-snap-gene-0.18, g2896, g61786,
g54685, maker-scaffold09933-snap-gene-0.11, g77001, g75700, g29698, g61159, g13325, g66516, g42146, augustus_masked-scaffold35187-abinit-gene-0.1, augustus_masked-scaffold01355-abinit-gene-0.8, g79761, augustus_masked-scaffold00223-abinit-gene-1.2, g1822, augustus_masked-scaffold14361-abinit-gene-0.1, augustus_masked-scaffold02846-abinit-gene-0.3, g67128, g77198, g79181, maker-scaffold01840-snap-gene-0.32, augustus_masked-scaffold01448-abinit-gene-0.6, g11373, g1378, maker-scaffold03409-augustus-gene-0.16, augustus_masked-scaffold07702-abinit-gene-0.4,
augustus_masked-scaffold03034-abinit-gene-0.1, g74403, maker-scaffold09780-augustus-gene-0.8, g76363, g36435, g40013, snap_masked-scaffold05026-abinit-gene-0.13, maker-scaffold00032-augustus-gene-1.45, g992, snap_masked-scaffold24064-abinit-gene-0.1, maker-scaffold00490-snap-gene-0.44, g8842, augustus_masked-scaffold00491-abinit-gene-0.10, g43038, maker-scaffold08483-snap-gene-0.16, g80217, maker-scaffold30128-augustus-gene-0.0, g58392, maker-scaffold00582-augustus-gene-0.63, g68234, maker-scaffold05124-snap-gene-0.8, maker-scaffold04142-snap-gene-0.16, maker-scaffold20328-augustus-gene-0.6, maker-scaffold11477-snap-gene-0.9, augustus_masked-scaffold01594-abinit-gene-0.2,
snap_masked-scaffold01377-abinit-gene-0.24, maker-scaffold09553-snap-gene-0.8, maker-scaffold05494-snap-gene-0.11, maker-scaffold31543-snap-gene-0.6, maker-scaffold04425-augustus-gene-0.12, g12027, g5361, g11040, g57800, g67925, g27354, g17276, snap_masked-scaffold18865-abinit-gene-0.1, g24302, augustus_masked-scaffold19636-abinit-gene-0.0, augustus_masked-scaffold03260-abinit-gene-0.7, augustus_masked-scaffold03471-abinit-gene-0.0, snap_masked-scaffold37786-abinit-gene-0.1, maker-scaffold02730-augustus-gene-0.31, augustus_masked-scaffold01307-abinit-gene-0.12, g46423, g10377, maker-scaffold01397-augustus-gene-0.41, g38711, g2215,
g78866, maker-scaffold07242-snap-gene-0.8, snap_masked-scaffold00287-abinit-gene-1.16, maker-scaffold16983-snap-gene-0.10, augustus_masked-scaffold02397-abinit-gene-0.10, g21396, g78275, augustus_masked-scaffold07329-abinit-gene-0.5, maker-scaffold12689-snap-gene-0.6, augustus_masked-scaffold25895-abinit-gene-0.0, g32920, g79877, g51212, g1545, g12163, maker-scaffold00062-augustus-gene-0.20, maker-scaffold03857-augustus-gene-0.21, g29949, maker-scaffold00396-augustus-gene-0.30, g73195, g5752, augustus_masked-scaffold20233-abinit-gene-0.0, g27486, augustus_masked-scaffold12198-abinit-gene-0.0, maker-scaffold00133-snap-gene-1.29,
g30686, maker-scaffold01162-augustus-gene-0.22, maker-scaffold02060-augustus-gene-0.33, g312, g14814, g53746, g28272, maker-scaffold16935-snap-gene-0.3, g44074, g65612, g51673, g51682, augustus_masked-scaffold02107-abinit-gene-0.3, g1773, maker-scaffold07459-augustus-gene-0.8, maker-scaffold02698-augustus-gene-0.21, augustus_masked-scaffold18468-abinit-gene-0.1, augustus_masked-scaffold00026-abinit-gene-1.2, g71638, g33757, augustus_masked-scaffold10247-abinit-gene-0.1, g48698, g18496, maker-scaffold01507-augustus-gene-0.27, g25179,
g39966, g33795, g54450, g48324, maker-scaffold06375-snap-gene-0.19, g13781, g25366, maker-scaffold03830-augustus-gene-0.16, maker-scaffold03167-snap-gene-0.20, g25417, maker-scaffold02325-augustus-gene-0.30, g9405, g71365, augustus_masked-scaffold00403-abinit-gene-1.1, g39077, g60664, maker-scaffold18922-snap-gene-0.8, g33365, g49584, maker-scaffold14287-snap-gene-0.7, g59422, g33026, maker-scaffold01244-augustus-gene-0.40, g45959, augustus_masked-scaffold00485-abinit-gene-0.2,
g72440, g14521, g61847, augustus_masked-scaffold00563-abinit-gene-0.6, maker-scaffold01609-augustus-gene-0.37, g47711, g65473, maker-scaffold03837-augustus-gene-0.19, g79664, g15817, augustus_masked-scaffold00167-abinit-gene-1.5, g36510, maker-scaffold03439-augustus-gene-0.15, g74060, g75614, maker-scaffold00009-augustus-gene-1.31, g2412, maker-scaffold01394-augustus-gene-0.30, g34798, g60012, augustus_masked-scaffold03527-abinit-gene-0.2, maker-scaffold00256-augustus-gene-0.32, g20323, g50536, g54199,
augustus_masked-scaffold06936-abinit-gene-0.2, g33947, augustus_masked-scaffold12347-abinit-gene-0.3, maker-scaffold00005-snap-gene-2.51, g19795, g38688, g18765, maker-scaffold08624-snap-gene-0.14, g55648, augustus_masked-scaffold17974-abinit-gene-0.0, g7610, g22840, g80296, maker-scaffold01302-augustus-gene-0.34, g318, g39147, g19004, snap_masked-scaffold02329-abinit-gene-0.10, g17356, maker-scaffold03580-snap-gene-0.26, snap_masked-scaffold03262-abinit-gene-0.10, g12821, g454, g30634, g5104,
maker-scaffold05514-augustus-gene-0.23, g30992, g22827, augustus_masked-scaffold02353-abinit-gene-0.8, g6705, g61003, g58779, augustus_masked-scaffold00326-abinit-gene-0.10, augustus_masked-scaffold06396-abinit-gene-0.2, g57015, g8172, g11343, augustus_masked-scaffold04871-abinit-gene-0.2, snap_masked-scaffold36972-abinit-gene-0.1, g27117, g74549, g53997, g54357, g62082, g31323, g26513, g21070, g68297, g68113, g80132,
augustus_masked-scaffold00922-abinit-gene-0.6, g5832, maker-scaffold02549-augustus-gene-0.29, g52116, maker-scaffold00163-augustus-gene-1.30, g21086, g38484, g36412, snap_masked-scaffold24325-abinit-gene-0.1, augustus_masked-scaffold25744-abinit-gene-0.0, g6950, g21012, g32413, maker-scaffold07626-snap-gene-0.7, maker-scaffold06932-augustus-gene-0.9, maker-scaffold00677-augustus-gene-0.33, g50145, augustus_masked-scaffold00464-abinit-gene-1.1, augustus_masked-scaffold00499-abinit-gene-1.5, g52283, snap_masked-scaffold02594-abinit-gene-0.13, g77740, g20970, g4103, g72363,
g68076, g19098, g4808, g31098, g8119, maker-scaffold06179-snap-gene-0.14, augustus_masked-scaffold09958-abinit-gene-0.2, g78643, maker-scaffold01307-augustus-gene-0.31, g29309, g80192, maker-scaffold00054-snap-gene-1.48, maker-scaffold01776-snap-gene-0.27, maker-scaffold01464-snap-gene-0.33, g9614, g56790, g35926, g74254, g25986, g53721, augustus_masked-scaffold08120-abinit-gene-0.2, maker-scaffold00206-augustus-gene-1.24, g32802, g80269, snap_masked-scaffold41153-abinit-gene-0.1,
augustus_masked-scaffold02569-abinit-gene-0.5, maker-scaffold06972-augustus-gene-0.4, g55764, augustus_masked-scaffold25247-abinit-gene-0.1, g67536, g69267, maker-scaffold01578-snap-gene-0.27, augustus_masked-scaffold01833-abinit-gene-0.1, g60488, g67876, snap_masked-scaffold07651-abinit-gene-0.8, g42441, g66390, augustus_masked-scaffold00178-abinit-gene-1.2, g80309, g45490, maker-scaffold09312-snap-gene-0.15, snap_masked-scaffold10843-abinit-gene-0.5, g37880, maker-scaffold09097-augustus-gene-0.11, g36096, g7566, g58028, snap_masked-scaffold01227-abinit-gene-0.23, g62294,
maker-scaffold16040-snap-gene-0.7, g24721, g13871, g35661, augustus_masked-scaffold04289-abinit-gene-0.4, maker-scaffold00979-augustus-gene-0.29, g78496, augustus_masked-scaffold04097-abinit-gene-0.4, g16383, g5984, g14984, maker-scaffold21660-snap-gene-0.5, g16295, g12915, g73540, g47181, maker-scaffold10254-augustus-gene-0.7, g1429, augustus_masked-scaffold16588-abinit-gene-0.0, g8012, g26320, g24868, maker-scaffold00066-augustus-gene-1.28, maker-scaffold01188-augustus-gene-0.31, g57948,
augustus_masked-scaffold00179-abinit-gene-0.2, maker-scaffold04019-augustus-gene-0.16, maker-scaffold03873-augustus-gene-0.22, g11928, augustus_masked-scaffold12592-abinit-gene-0.0, maker-scaffold22692-augustus-gene-0.2, g16713, g63399, g59343, g3309, augustus_masked-scaffold01287-abinit-gene-0.0, g57564, g47889, g28834, maker-scaffold00816-augustus-gene-0.44, maker-scaffold03181-snap-gene-0.24, augustus_masked-scaffold20967-abinit-gene-0.1, g16291, maker-scaffold14145-snap-gene-0.8, g72845, maker-scaffold07794-snap-gene-0.11, maker-scaffold06451-augustus-gene-0.21, maker-scaffold02333-augustus-gene-0.18, g80274, augustus_masked-scaffold00932-abinit-gene-0.16,
g72405, g61356, g27271, g1501, g37910, g43376, g79236, g7081, maker-scaffold21347-snap-gene-0.4, g78994, maker-scaffold17153-snap-gene-0.3, snap_masked-scaffold14395-abinit-gene-0.3, maker-scaffold09280-snap-gene-0.9, g9452, g38950, g75774, g71465, g25847, g71312, maker-scaffold02520-snap-gene-0.25, g36890, maker-scaffold01527-augustus-gene-0.27, augustus_masked-scaffold05143-abinit-gene-0.2, maker-scaffold01658-augustus-gene-0.29, augustus_masked-scaffold08651-abinit-gene-0.4,
g65927, g61227, maker-scaffold08152-augustus-gene-0.6, g25133, maker-scaffold20283-augustus-gene-0.2, maker-scaffold01157-augustus-gene-0.38, maker-scaffold25617-snap-gene-0.4, g50614, g78269, maker-scaffold03667-snap-gene-0.17, g30675, g49813, maker-scaffold23751-snap-gene-0.3, augustus_masked-scaffold00549-abinit-gene-0.2, g40388, g17261, g34304, maker-scaffold04141-augustus-gene-0.7, g73317, snap_masked-scaffold05046-abinit-gene-0.7, g7290, g52770, maker-scaffold00019-snap-gene-2.16, maker-scaffold18048-augustus-gene-0.3, g25608,
maker-scaffold14789-snap-gene-0.10, g39507, g31466, g50879, maker-scaffold02479-snap-gene-0.26, g69414, augustus_masked-scaffold08314-abinit-gene-0.2, g23593, g72234, g6627, g21464, g17137, maker-scaffold07538-snap-gene-0.18, maker-scaffold06900-snap-gene-0.16, maker-scaffold00198-snap-gene-1.27, g45783, g12056, g47127, g9366, g72152, maker-scaffold00684-augustus-gene-0.48, g26873, augustus_masked-scaffold06241-abinit-gene-0.3, maker-scaffold03527-snap-gene-0.23, augustus_masked-scaffold02514-abinit-gene-0.3,
g78853, g27521, g23369, g31002, g1453, g6450, g22603, maker-scaffold02266-augustus-gene-0.22, maker-scaffold06393-augustus-gene-0.9, g25511, maker-scaffold08760-augustus-gene-0.9, snap_masked-scaffold00233-abinit-gene-1.37, augustus_masked-scaffold23033-abinit-gene-0.0, g7020, g4516, g872, maker-scaffold19661-augustus-gene-0.5, maker-scaffold04135-augustus-gene-0.9, maker-scaffold03017-snap-gene-0.19, g47259, g26772, maker-scaffold00323-snap-gene-0.52, g53542, g38986, maker-scaffold06900-augustus-gene-0.12,
g37859, augustus_masked-scaffold27281-abinit-gene-0.0, g56648, maker-scaffold07918-snap-gene-0.10, augustus_masked-scaffold38250-abinit-gene-0.1, maker-scaffold01452-augustus-gene-0.29, g48674, g11388, g17236, g9927, g14981, maker-scaffold05834-augustus-gene-0.19, snap_masked-scaffold36931-abinit-gene-0.3, g1305, maker-scaffold18602-augustus-gene-0.5, g78563, g78484, g24105, g16308, g42274, g30501, maker-scaffold03869-snap-gene-0.37, augustus_masked-scaffold20884-abinit-gene-0.0, augustus_masked-scaffold20354-abinit-gene-0.0, g49948,
g10987, augustus_masked-scaffold09498-abinit-gene-0.2, g36274, augustus_masked-scaffold15620-abinit-gene-0.0, maker-scaffold01551-snap-gene-0.40, g72527, maker-scaffold00239-augustus-gene-0.40, maker-scaffold04347-augustus-gene-0.10, g56478, g24023, g75403, g73413, maker-scaffold00805-augustus-gene-0.57, g42276, augustus_masked-scaffold12953-abinit-gene-0.0, g6895, maker-scaffold04252-augustus-gene-0.10, augustus_masked-scaffold00971-abinit-gene-0.7, g63096, g9525, augustus_masked-scaffold06178-abinit-gene-0.1, g52089, maker-scaffold03622-snap-gene-0.27, g8479, g29353,
augustus_masked-scaffold00749-abinit-gene-0.7, g26177, maker-scaffold00386-snap-gene-0.25, g75639, g5355, g75968, maker-scaffold02045-augustus-gene-0.25, g77007, g35073, augustus_masked-scaffold02907-abinit-gene-0.9, g31116, g50062, g75006, maker-scaffold31002-snap-gene-0.3, g79323, g34000, maker-scaffold10351-augustus-gene-0.13, g22427, g53737, g46621, g36291, g31420, g14739, g66301, maker-scaffold02914-snap-gene-0.17,
augustus_masked-scaffold38177-abinit-gene-0.0, maker-scaffold03387-augustus-gene-0.19, g41265, g70614, maker-scaffold14866-augustus-gene-0.5, g29725, g54121, g54091, g22694, snap_masked-scaffold19252-abinit-gene-0.1, g72132, g69048, g47153, g35529, g47792, g10372, augustus_masked-scaffold41151-abinit-gene-0.0, maker-scaffold02857-snap-gene-0.23, maker-scaffold00775-snap-gene-0.39, g17409, augustus_masked-scaffold01385-abinit-gene-0.9, maker-scaffold01190-snap-gene-0.33, g16522, maker-scaffold00011-snap-gene-0.31, maker-scaffold07399-augustus-gene-0.6
